A KEGG organism pathway
Organism: Mannheimia haemolytica USDA-ARS-USMARC-183 (Prokaryotes > Bacteria > other Gammaproteobacteria > Mannheimia)
Derived from the reference map by orthology, which does not show that the pathway is active here.

[Genes]
* D650_14180: ribonuclease III [K03685; EC 3.1.26.3]
* D650_8460: oligoribonuclease [K13288; EC 3.1.-.-]

Name of this pathway: Ribosome biogenesis in eukaryotes - Mannheimia haemolytica USDA-ARS-USMARC-183
KEGG pathway mhq03008
Class: Genetic Information Processing > Translation
